L-arginine biosynthesis in Thalassiosira pseudonana

Class: Amino-acid biosynthesis. Proteins placed by automatic annotation (unreviewed entries).

Sub-pathway: N(2)-acetyl-L-ornithine from L-glutamate
Step 1 of 4: amino-acid N-acetyltransferase (EC 2.3.1.1). Genes: THAPSDRAFT_36764 (B8CAS2), THAPSDRAFT_38656 (B8CFS4), THAPSDRAFT_30701 (B8CFS8)
  L-glutamate + acetyl-CoA = N-acetyl-L-glutamate + CoA + H(+) [RHEA:24292]

Not placed at a step:
Other members. Genes: ASSY (THAPS_42719, B5YLI4), THAPSDRAFT_270136 (B8CGH5)
